Organism: Nesterenkonia sandarakina. Proteins placed by automatic annotation (unreviewed entries).

Sub-pathway: menaquinol from 1,4-dihydroxy-2-naphthoate
Step 1 of 2: 1,4-dihydroxy-2-naphthoate polyprenyltransferase (EC 2.5.1.74). Genes: menA (BCL67_1147, A0A2T0YFI7), menA (HNR11_000536, A0A7Z0E6L0)
  an all-trans-polyprenyl diphosphate + 1,4-dihydroxy-2-naphthoate + H(+) = a 2-demethylmenaquinol + CO2 + diphosphate [RHEA:26478]
Step 2 of 2: demethylmenaquinone methyltransferase (EC 2.1.1.163). Genes: menG (BCL67_10219, A0A2T0YRR9), menG (HNR11_000500, A0A7Z0J2I9)
  a 2-demethylmenaquinol + S-adenosyl-L-methionine = a menaquinol + S-adenosyl-L-homocysteine + H(+) [RHEA:42640]

Not placed at a step:
Member: o-succinylbenzoate synthase (EC 4.2.1.113). Genes: menC (BCL67_10215, A0A2T0YRR7), menC (HNR11_000503, A0A7Z0E6V1)
  (1R,6R)-6-hydroxy-2-succinyl-cyclohexa-2,4-diene-1-carboxylate = 2-succinylbenzoate + H2O [RHEA:10196]
Member: 2-succinyl-5-enolpyruvyl-6-hydroxy-3-cyclohexene-1-carboxylic-acid synthase (EC 2.2.1.9). Genes: menD (BCL67_10216, A0A2T0YRU3), menD (HNR11_000502, A0A7Z0J2Q2)
  isochorismate + 2-oxoglutarate + H(+) = 5-enolpyruvoyl-6-hydroxy-2-succinyl-cyclohex-3-ene-1-carboxylate + CO2 [RHEA:25593]
Member: 1,4-dihydroxy-2-naphthoyl-CoA synthase (EC 4.1.3.36). Genes: menB (BCL67_1023, A0A2T0YRT2), menB (HNR11_000515, A0A7Z0J2J6)
  2-succinylbenzoyl-CoA + H(+) = 1,4-dihydroxy-2-naphthoyl-CoA + H2O [RHEA:26562]
Other members. Genes: BCL67_11335 (A0A2T0YGE3), HNR11_000646 (A0A7Z0E862)

Pathway: menaquinone biosynthesis (quinol/quinone metabolism) in Nesterenkonia sandarakina.
